Regulon: Aradu.13D06 targets
Species: Arachis duranensis
Database: PlantRegMap
Method: promoter motif matches that lie in conserved elements or pass the FunTFBS conservation filter

Targets with a functional binding site (FunTFBS) (12):
Aradu.03NM5, Aradu.69MJ9, Aradu.92LSD, Aradu.95XQH, Aradu.9T4H8, Aradu.A7WPS, Aradu.FL4SL, Aradu.FY2NQ, Aradu.HEK2S, Aradu.I38SX, Aradu.KHF1G, Aradu.WNZ6N

Targets with a motif in a conserved element (196):
Aradu.010SR Aradu.02IH3 Aradu.05H4H Aradu.05MVI Aradu.0D4S6 Aradu.0J322 Aradu.0X9JH Aradu.10CJJ Aradu.16RDZ Aradu.1DD8W Aradu.1F737 Aradu.1N9W3 Aradu.23FX2 Aradu.27LFN Aradu.2D7CZ Aradu.2L0B0 Aradu.2QR5U Aradu.2ZP0Z Aradu.336K6 Aradu.3D7EY Aradu.3EE99 Aradu.3H0BN Aradu.3N07P Aradu.3PW83 Aradu.3UI0Z
Aradu.3Y7QG Aradu.42JCM Aradu.434X7 Aradu.49WWP Aradu.4G8YD Aradu.4X46H Aradu.506F3 Aradu.55BLM Aradu.572L9 Aradu.58XTX Aradu.5D5JN Aradu.5I03J Aradu.5U8HG Aradu.632DS Aradu.65836 Aradu.65GKN Aradu.72E8Y Aradu.7950J Aradu.7G9P8 Aradu.7HD47 Aradu.7RU4D Aradu.80DIT Aradu.82T1B Aradu.91S58 Aradu.9CA80
Aradu.9Q4J8 Aradu.9VP5M Aradu.A6TG7 Aradu.AMX7D Aradu.AQ0NU Aradu.ATF4P Aradu.B1BA2 Aradu.B5TUV Aradu.B8F0I Aradu.BM68M Aradu.BY0U7 Aradu.C8KKZ Aradu.CSH73 Aradu.CZ2CM Aradu.D4TKI Aradu.D7HWB Aradu.DB2L3 Aradu.DDS3T Aradu.E177P Aradu.E66IW Aradu.E7RT1 Aradu.E87W3 Aradu.EB8MP Aradu.EN15H Aradu.EQY7L
Aradu.ET8VH Aradu.EV8G8 Aradu.EY6X5 Aradu.F2AKD Aradu.F9M07 Aradu.G318V Aradu.G6FJQ Aradu.G6U9L Aradu.GB953 Aradu.GCV2U Aradu.GFF60 Aradu.GQT7W Aradu.GVS2S Aradu.GVV78 Aradu.H0SGA Aradu.H1NDR Aradu.H6JMG Aradu.H6ZW2 Aradu.H88LD Aradu.HR4SC Aradu.I37G1 Aradu.I8M07 Aradu.I8N2Y Aradu.IB4JW Aradu.IMH4B
Aradu.IS0KS Aradu.ITG7S Aradu.J3SRZ Aradu.JF030 Aradu.JF3DE Aradu.JGT0L Aradu.JMV7E Aradu.JV6KT Aradu.K3NKF Aradu.K8QZY Aradu.KB02Y Aradu.KH7TI Aradu.KS2FL Aradu.L0C0C Aradu.L1VNA Aradu.L2J91 Aradu.L542Q Aradu.L5Q0P Aradu.L8EUY Aradu.LE48F Aradu.LF76F Aradu.LWU2M Aradu.M5D2I Aradu.ME61T Aradu.MM8M8
Aradu.MRR38 Aradu.N0WEE Aradu.N190Q Aradu.NE9ML Aradu.NL7ZG Aradu.P7N00 Aradu.P9PLF Aradu.PCZ19 Aradu.PI9QC Aradu.PPC1Y Aradu.PQ78G Aradu.PT9ZG Aradu.PTT1L Aradu.PV79J Aradu.PY4IF Aradu.Q13B7 Aradu.Q1LE3 Aradu.Q3KFX Aradu.Q9V1R Aradu.QDM46 Aradu.QIJ36 Aradu.QU90K Aradu.QV5A3 Aradu.QXQ2U Aradu.RF2WE
Aradu.S1C9T Aradu.S51AE Aradu.SB5CI Aradu.SBU2D Aradu.SW7ZD Aradu.SY4E9 Aradu.T247R Aradu.T2SQ1 Aradu.T4QY1 Aradu.T5WNW Aradu.T5YR3 Aradu.TM1EU Aradu.TSK3V Aradu.U1K7E Aradu.U6AYI Aradu.U6HMB Aradu.U8PRD Aradu.U8ZNV Aradu.UC6E5 Aradu.UR6GE Aradu.V2MKB Aradu.V7KHD Aradu.V7R89 Aradu.V8I3A Aradu.V906X
Aradu.VR345 Aradu.VRG79 Aradu.VT50X Aradu.W0IT8 Aradu.W51SD Aradu.X0IAM Aradu.X1PX9 Aradu.X4QG0 Aradu.X7Z8C Aradu.XC37D Aradu.XCU05 Aradu.XDP0M Aradu.XXK8G Aradu.XZN3R Aradu.Y9MVK Aradu.YCH9Z Aradu.Z3KGW Aradu.ZL63R Aradu.ZLR95 Aradu.ZP4JC Aradu.ZQ7UX
